One subsystem of AGORA2 Enterococcus gallinarum ERR2221342, a genome-scale metabolic model of Enterococcus gallinarum ERR2221342, version 2.01: 4 reactions and 4 genes.

1. Adenine Phosphoribosyltransferase, EC 2.4.2.7, 2.4.2.8
   Adenine + 5-Phospho-alpha-D-ribose 1-diphosphate → AMP + Diphosphate  (cytosol)
   Genes: ERR2221342.contigs.RAST.CDS.1792

2. Guanine Phosphoribosyltransferase, EC 2.4.2.22, 2.4.2.7, 2.4.2.8
   Guanine + 5-Phospho-alpha-D-ribose 1-diphosphate → GMP + Diphosphate  (cytosol)
   Genes: ERR2221342.contigs.RAST.CDS.280

3. Hypoxanthine Phosphoribosyltransferase (Hypoxanthine), EC 2.4.2.8
   Hypoxanthine + 5-Phospho-alpha-D-ribose 1-diphosphate → IMP + Diphosphate  (cytosol)
   Genes: ERR2221342.contigs.RAST.CDS.280

4. uracil phosphoribosyltransferase, EC 2.4.2.9
   5-Phospho-alpha-D-ribose 1-diphosphate + uracil → Diphosphate + UMP  (cytosol)
   Genes: ERR2221342.contigs.RAST.CDS.1757 and (ERR2221342.contigs.RAST.CDS.1757 or ERR2221342.contigs.RAST.CDS.841)

Subsystem: Nucleotide salvage pathway